syringetin biosynthesis

Organism: Zea mays Ms71
Source: MaizeGDB_E2P2_Ms71 E2P2 pathway table (computationally predicted pathway/genome database)

Reaction steps:
1. (+)-dihydrokaempferol + NADPH + dioxygen => (+)-taxifolin + NADP+ + H2O (EC 1.14.13.21; RXN-525)
   no enzyme is linked to this step in the database
2. (+)-taxifolin + dioxygen + NADPH + H+ => (+)-dihydromyricetin + NADP+ + H2O (EC 1.14.13; RXN-13718)
   no enzyme is linked to this step in the database
3. (+)-dihydromyricetin + 2-oxoglutarate + dioxygen => myricetin + succinate + CO2 + H2O (EC 1.14.20.6; RXN-8450)
   no enzyme is linked to this step in the database
4. S-adenosyl-L-methionine + myricetin => H+ + laricitrin + S-adenosyl-L-homocysteine (EC 2.1.1.267; RXN-8451)
   enzyme: flavonoid 3',5'-methyltransferase, encoded by Zm00035ab205840
5. S-adenosyl-L-methionine + laricitrin => syringetin + S-adenosyl-L-homocysteine + H+ (EC 2.1.1.267; RXN-8452)
   no enzyme is linked to this step in the database

Genes (1): Zm00035ab205840

Identifier: PWY-5391
Pathway class: Flavonol Biosynthesis
Linked pathways: (+)-dihydrokaempferol -> flavonol biosynthesis
Evidence in the reference record: computational

Summary (from the reference record of this pathway):
General background: The 3',5'-methylated flavonol syringetin and its precursor myricetin has been found throughout the plant kingdom (e.g. [PMID 1367884] [PMID 10856635] [PMID 14690384] [PMID 15806302] but as for many other flavonoids the glycosylated derivatives occur more frequently than their aglycons. The occurrence of laricitrin, the 3'-monomethylated derivative of myricetin and direct precursor for syringetin has been verified during metabolic profiling in plants [PMID 17002441]. That demonstrates the existence of that compound (and its glucosides) on its own, indicating that laricitrin is not merely a transient intermediate of the pathway as assumed earlier. The pharmaceutical importance for human health has been demonstrated for many flavonols (for example pinobanksin biosynthesis, kaempferol glycoside biosynthesis (Arabidopsis), rutin biosynthesis). Similar reports exist with regard to myricetin and its methylated derivatives. The therapeutic potential of these compounds are considerable, as antioxidants as well as their use as anti-inflammatory, antiartherosclerotic and antithrombotic agents that have been revealed in related animal research (reviewed by [PMID 9251891]). Moreover, myricetin was found to reduce the danger of skin cancer, indicating its usefulness as an anticarcinogen [PMID 3128399]. About the pathway: The enzymatic step(s) representing the entry towards the biosynthetic route of syringetin are catalyzed by enzymes that form the intermediate dihydromyricetin. That is the first flavonol bearing three hydroxyl groups on the flavonoid B-ring. Dihydromyricetin is the branch point flavonol that is central to both the formation of syringetin and the biosynthesis of corresponding anthocyanins such as delphinidin (see anthocyanin biosynthesis (delphinidin 3-O-glucoside)) and derivatives thereof (e.g. petunidin, hirsutin, ternatin). The enzymes catalyzing the formation of dihydromyrecetin are cytochrome P450 dependent monooxygenases that either introduce two hydroxyl groups to dihydrokaempferol (flavonoid 3',5'-hydroxylases)(e.g. [PMID 10476065]) or form that compound using the successive interconnection of flavonoid 3'-hydroxylase (e.g. [PMID 10504566]) and flavonoid 3',5'-hydroxylase (e.g. [PMID 10567704]) via dihydroquercetin. The 2-oxoglutarate dependent flavonol synthase catalyzing the formation of flavonols from dihydroflavonols (EC 1.14.11.23) have been found in several plants [PMID 16556978] [PMID 12620339] [PMID 12782296] however the specific conversion of dihyromyricetin to myricetin remains to be corroborated. The final step in the pathway, the 3'- and 5'-O-methylation forming laricitrin and syringetin, respectively is carried out by a unique O-methyltransferase (CrOMT2) that catalyzes two consecutive methylation steps on the same substrate. It was demonstrated that dihydromyricetin was also a suitable substrate for this enzyme. The methylation pattern corresponds to the glycosides and anthocyanins found in Catharanthus roseus which supports the involvement of CrOMT2 in their biosynthesis [PMID 12482447].
